A KEGG organism pathway
Organism: Paramagnetospirillum magneticum (Prokaryotes > Bacteria > Alphaproteobacteria > Paramagnetospirillum)
Projected from a reference pathway through KEGG orthologs, so not all of it need apply to this organism.

## Reaction sequence 1 (genes listed for only part of it)
1) D-Glucose 1-phosphate => UDP-glucose. UTP + D-Glucose 1-phosphate <=> Diphosphate + UDP-glucose (R00289, EC 2.7.7.9). Catalysed by UTP--glucose-1-phosphate uridylyltransferase: amb0577, amb4451.
2) UDP-glucose => Amylose. Reaction R00292. No gene is listed for this step.
3) From the substrate of step 1: D-Glucose 1-phosphate => ADP-glucose. ATP + D-Glucose 1-phosphate <=> Diphosphate + ADP-glucose (R00948, EC 2.7.7.27). Catalysed by glucose-1-phosphate adenylyltransferase: amb2110.
4) ADP-glucose => Amylose. ADP-glucose + Amylose <=> ADP + Amylose (R02421, EC 2.4.1.21). Catalysed by starch synthase: amb2111.
5) Amylose <=> Starch (R02110, EC 2.4.1.18). Catalysed by 1,4-alpha-glucan branching enzyme: amb3065.

## Reaction sequence 2
1) Starch => D-Glucose 1-phosphate. Starch + Orthophosphate <=> Amylose + D-Glucose 1-phosphate (R02111, EC 2.4.1.1). Catalysed by glycogen phosphorylase: amb3062; 4-alpha-glucanotransferase: amb3063.
2) D-Glucose 1-phosphate <=> D-Glucose 6-phosphate (R08639, EC 5.4.2.2). Catalysed by phosphoglucomutase: amb0574.

## Further reactions
- Starch => Maltodextrin. Starch + n H2O <=> (n+1) Maltodextrin (R11261, EC 3.2.1.68). Catalysed by isoamylase: amb3064.
- D-Glucose 1-phosphate => CDP-glucose. CTP + D-Glucose 1-phosphate <=> Diphosphate + CDP-glucose (R00956, EC 2.7.7.33). Catalysed by glucose-1-phosphate cytidylyltransferase: amb0121.
- D-Glucose => D-Glucose 6-phosphate. ATP + D-Glucose <=> ADP + D-Glucose 6-phosphate (R00299, EC 2.7.1.2). Catalysed by glucokinase: amb2112.
- D-Glucose 6-phosphate <=> D-Fructose 6-phosphate (R00771, EC 5.3.1.9). Catalysed by glucose-6-phosphate isomerase: amb4414.
- Cellobiose => D-Glucose. Cellobiose + H2O <=> 2 D-Glucose (R00306, EC 3.2.1.21). Catalysed by beta-glucosidase: amb0219, amb2230.
- Cellodextrin => Cellobiose + D-Glucose. Cellodextrin + (n-2) H2O <=> (n-2) D-Glucose + Cellobiose (R02887, EC 3.2.1.21). Catalysed by beta-glucosidase: amb0219, amb2230.
- Maltose => D-Glucose + Amylose. Amylose + n D-Glucose <=> n Maltose (R05196, EC 2.4.1.25). Catalysed by 4-alpha-glucanotransferase: amb3063.
- D-Fructose => D-Fructose 6-phosphate. ATP + D-Fructose <=> ADP + D-Fructose 6-phosphate (R00760, EC 2.7.1.4). Catalysed by fructokinase: amb2976.
- beta-D-Glucoside => D-Glucose. beta-D-Glucoside + H2O <=> D-Glucose + ROH (R03527, EC 3.2.1.21). Catalysed by beta-glucosidase: amb0219, amb2230.

Name of this pathway: Starch and sucrose metabolism - Paramagnetospirillum magneticum
KEGG pathway mag00500
Class: Metabolism > Carbohydrate metabolism

## Modules complete in this genome
- Glycogen biosynthesis, glucose-1P => glycogen/starch (M00854)
